Carbohydrate-active enzymes of one genome, by CAZy family (locus or protein name [GenBank protein]).
Glycoside Hydrolases (GH) in 102 proteins; GlycosylTransferases (GT) in 67 proteins; Polysaccharide Lyases (PL) in 10 proteins; Carbohydrate Esterases (CE) in 13 proteins; Auxiliary Activitys (AA) in 5 proteins; Carbohydrate-Binding Modules (CBM) in 50 proteins

GH1 (6): OG771_35790 [WUY08640.1]; OG771_26485 [WUY06913.1]; OG771_28965 [WUY07384.1]; OG771_31775 [WUY07903.1]; OG771_13125 [WUY04494.1]; OG771_22135 [WUY06120.1]
GH2 (1): OG771_02900 [WUY02601.1]
GH2+CBM42 (1): OG771_02890 [WUY02599.1]
GH3 (4): OG771_12775 [WUY04429.1]; OG771_28970 [WUY07385.1]; OG771_22660 [WUY06215.1]; OG771_27290 [WUY07067.1]
GH4 (2): OG771_12315 [WUY04345.1]; OG771_34000 [WUY08313.1]
GH5 (2): OG771_32280 [WUY07998.1]; OG771_27615 [WUY07128.1]
GH6 (2): OG771_28195 [WUY07236.1]; OG771_13330 [WUY04528.1]
GH6+CBM3 (1): OG771_01170 [WUY09359.1]
GH13 (6): OG771_28325 [WUY07262.1]; OG771_09955 [WUY03913.1]; OG771_31820 (TreY) [WUY07912.1]; OG771_01430 [WUY02326.1]; OG771_28320 (TreS) [WUY07261.1]; OG771_26615 [WUY06939.1]
GH13+CBM20 (1): OG771_09945 [WUY03911.1]
GH13+CBM41+CBM41+CBM48+GH13 (1): OG771_09940 (PulA) [WUY03910.1]
GH15 (4): OG771_08040 [WUY03549.1]; OG771_04655 [WUY02924.1]; OG771_07740 [WUY09419.1]; OG771_36340 [WUY08746.1]
GH16 (2): OG771_12945 [WUY09466.1]; OG771_03525 [WUY09386.1]
GH18 (3): OG771_02160 [WUY02462.1]; OG771_26315 [WUY06883.1]; OG771_05800 [WUY03138.1]
GH18+CBM5 (1): OG771_05930 [WUY03162.1]
GH20 (3): OG771_25035 [WUY06647.1]; OG771_01050 (fragment) [WUY02255.1]; OG771_13910 [WUY04637.1]
GH23 (1): OG771_17825 [WUY09522.1]
GH25 (3): OG771_37775 [WUY09004.1]; OG771_12660 [WUY04408.1]; OG771_01945 [WUY02421.1]
GH29 (2): OG771_04130 [WUY02828.1]; OG771_31780 [WUY07904.1]
GH30+CBM13 (1): OG771_01260 [WUY02293.1]
GH31 (1): OG771_05645 [WUY03108.1]
GH31+CBM51 (1): OG771_07035 [WUY03364.1]
GH32 (1): OG771_02695 [WUY02563.1]
GH33 (1): OG771_03900 [WUY02784.1]
GH35 (1): OG771_08840 [WUY03698.1]
GH43+CBM91 (1): OG771_38900 [WUY09202.1]
GH46 (1): OG771_32410 [WUY08022.1]
GH55 (1): OG771_26620 [WUY06940.1]
GH64 (1): OG771_29115 [WUY09648.1]
GH65+CBM32 (1): OG771_26300 [WUY06880.1]
GH75 (1): OG771_32715 [WUY08082.1]
GH77 (1): OG771_12270 (MalQ) [WUY04336.1]
GH81 (1): OG771_22155 [WUY06124.1]
GH84+CBM32 (1): OG771_12280 [WUY04338.1]
GH92 (1): OG771_31320 [WUY07820.1]
GH101+CBM51 (1): OG771_29120 [WUY07412.1]
GH109 (1): OG771_04530 [WUY02900.1]
GH114 (1): OG771_01410 [WUY02322.1]
GH136 (1): OG771_36320 [WUY08742.1]
GH154 (1): OG771_34995 [WUY08498.1]
GH158+CBM32 (1): OG771_35770 [WUY08637.1]
GH171 (1): OG771_07245 [WUY03402.1]
GH178 (1): OG771_10450 [WUY04002.1]
GH183 (1): OG771_05415 [WUY03067.1]
GH184 (2): OG771_26695 [WUY09628.1]; OG771_29110 [WUY07411.1]
GH193 (1): OG771_26480 [WUY06912.1]
GHnc (8): OG771_25900 [WUY06807.1]; OG771_34150 [WUY08342.1]; OG771_08720 [WUY03677.1]; OG771_07900 [WUY03521.1]; OG771_32245 [WUY07991.1]; OG771_01635 [WUY02364.1]; OG771_37115 [WUY08881.1]; OG771_33685 [WUY08253.1]
GHnc+CBM50 (3): OG771_35825 [WUY08647.1]; OG771_14730 [WUY04785.1]; OG771_14735 [WUY04786.1]
GT1 (6): OG771_05345 [WUY03054.1]; OG771_31885 (MgT) [WUY07925.1]; OG771_26185 [WUY06857.1]; OG771_21215 [WUY05954.1]; OG771_33930 [WUY09701.1]; OG771_31395 [WUY07835.1]
GT2 (20): OG771_14140 [WUY04681.1]; OG771_14175 [WUY04687.1]; OG771_31020 [WUY07763.1]; OG771_03050 [WUY02630.1]; OG771_25155 [WUY06670.1]; OG771_25125 [WUY06664.1]; OG771_11935 [WUY04274.1]; OG771_28185 [WUY07234.1]; OG771_11875 [WUY04262.1]; OG771_12940 [WUY04461.1]; OG771_27245 [WUY07059.1]; OG771_26355 [WUY06889.1]; OG771_02335 [WUY02494.1]; OG771_14155 [WUY04684.1]; OG771_27220 [WUY09630.1]; OG771_36300 [WUY08738.1]; OG771_18715 [WUY05498.1]; OG771_13320 [WUY04526.1]; OG771_14440 [WUY04734.1]; OG771_05775 [WUY03133.1]
GT4 (18): OG771_09520 [WUY03829.1]; OG771_06260 [WUY03225.1]; OG771_37175 [WUY08892.1]; OG771_07620 [WUY03473.1]; OG771_17425 (MshA) [WUY05275.1]; OG771_37150 [WUY08888.1]; OG771_30995 [WUY07758.1]; OG771_26895 [WUY06993.1]; OG771_07760 [WUY03498.1]; OG771_29605 [WUY07497.1]; OG771_31420 [WUY07840.1]; OG771_27255 [WUY07061.1]; OG771_11925 [WUY04272.1]; OG771_14145 [WUY04682.1]; OG771_11915 [WUY04270.1]; OG771_10460 [WUY04004.1]; OG771_31015 [WUY07762.1]; OG771_03630 [WUY02736.1]
GT20 (1): OG771_21995 [WUY06098.1]
GT28 (1): OG771_09270 (MurG) [WUY03781.1]
GT35 (1): OG771_28330 (GlgP) [WUY07263.1]
GT39 (1): OG771_15220 [WUY04874.1]
GT51 (4): OG771_19200 [WUY05581.1]; OG771_25950 [WUY06817.1]; OG771_21355 [WUY05979.1]; OG771_13620 [WUY04582.1]
GT81 (1): OG771_22000 [WUY09568.1]
GT87 (1): OG771_10600 [WUY04028.1]
GT119 (4): OG771_09275 (FtsW) [WUY03782.1]; OG771_19450 [WUY05627.1]; OG771_11975 (RodA) [WUY04282.1]; OG771_27815 [WUY07164.1]
GT121 (1): OG771_37165 [WUY08891.1]
GTnc (7): OG771_10255 [WUY03970.1]; OG771_14150 [WUY04683.1]; OG771_34435 [WUY09704.1]; OG771_14375 [WUY09479.1]; OG771_31155 (fragment) [WUY07789.1]; OG771_36495 [WUY08770.1]; OG771_25855 [WUY06799.1]
PL1 (2): OG771_38880 [WUY09199.1]; OG771_38890 [WUY09200.1]
PL6 (1): OG771_04135 [WUY02829.1]
PL8 (2): OG771_01800 [WUY02396.1]; OG771_38515 [WUY09128.1]
PL17 (1): OG771_01775 [WUY02391.1]
PL31 (1): OG771_08690 [WUY03671.1]
PL41 (1): OG771_01790 [WUY02394.1]
PL42 (1): OG771_35220 [WUY08539.1]
PLnc (1): OG771_01780 [WUY02392.1]
CE1 (1): OG771_33200 [WUY08165.1]
CE3 (1): OG771_35020 [WUY08502.1]
CE4 (3): OG771_20205 [WUY05768.1]; OG771_27715 [WUY09637.1]; OG771_35985 [WUY08676.1]
CE4+GT2 (1): OG771_14010 [WUY04656.1]
CE7 (2): OG771_03905 [WUY02785.1]; OG771_01805 [WUY09365.1]
CE8 (1): OG771_38885 [WUY09742.1]
CE9 (1): OG771_17030 (NagA) [WUY05200.1]
CE14 (3): OG771_26600 (MshB) [WUY06936.1]; OG771_04285 [WUY02856.1]; OG771_25580 (McA) [WUY06748.1]
AA10 (5): OG771_23805 [WUY06428.1]; OG771_13300 [WUY04523.1]; OG771_07460 [WUY03443.1]; OG771_13115 [WUY04492.1]; OG771_01565 [WUY02351.1]
CBM2+GH18 (1): OG771_28020 [WUY07202.1]
CBM5+GH19 (2): OG771_20705 [WUY05858.1]; OG771_20700 [WUY05857.1]
CBM6 (3): OG771_11025 [WUY04108.1]; OG771_34685 [WUY08443.1]; OG771_33600 [WUY08240.1]
CBM6+GH99 (1): OG771_11020 [WUY04107.1]
CBM12 (2): OG771_17005 [WUY05195.1]; OG771_17000 [WUY09513.1]
CBM13 (3): OG771_25970 [WUY06820.1]; OG771_04380 [WUY02873.1]; OG771_33535 [WUY08228.1]
CBM16+GH18 (2): OG771_25710 [WUY09615.1]; OG771_29710 [WUY07518.1]
CBM25+CBM25+GH13 (1): OG771_02845 [WUY02591.1]
CBM32 (1): OG771_37655 [WUY09730.1]
CBM32+CBM32+CBM32+GH87 (1): OG771_02785 [WUY02581.1]
CBM32+CBM32+GH16 (1): OG771_02215 [WUY02470.1]
CBM32+GH55 (1): OG771_02220 [WUY02471.1]
CBM32+GH87 (1): OG771_37400 [WUY08933.1]
CBM35 (2): OG771_17040 [WUY05202.1]; OG771_01110 [WUY02265.1]
CBM48+GH13 (4): OG771_28390 (GlgX) [WUY07275.1]; OG771_31825 (GlgX) [WUY07913.1]; OG771_28310 (GlgB) [WUY07259.1]; OG771_31770 (TreZ) [WUY07902.1]
CBM50 (3): OG771_18470 [WUY05457.1]; OG771_28480 [WUY07292.1]; OG771_34505 [WUY08410.1]
CBM50+GHnc (1): OG771_37380 [WUY08929.1]
CBM66+CBM66+CBM66+GH32+CBM66 (1): OG771_02690 [WUY02562.1]
CBMnc (3): OG771_37980 [WUY09037.1]; OG771_17645 [WUY09521.1]; OG771_35085 [WUY08513.1]

The entry described above is Streptomyces anulatus NBC_01421.